MapMan bin: RNA processing > pre-mRNA splicing > spliceosome-associated non-snRNP factor activities > splicing factor (NSR)
Species: Beta vulgaris
Database: MapMan bin assignment (PLAZA 5.0)
Identifier: 16.2.6.6
Parent bin: RNA processing > pre-mRNA splicing > spliceosome-associated non-snRNP factor activities

Genes assigned to this bin (3):
- EL10Ac4g09479
- EL10Ac3g05226
- EL10Ac1g01510
